Organism: Zea mays
Source: MapMan bin assignment (MapMan store resource 537)

Genes assigned to this bin (1):
- LOC100277526 (Protein LHCP TRANSLOCATION DEFECT)

MapMan bin: Protein translocation > chloroplast > thylakoid membrane SRP insertion system > TIC-to-SRP handover factor (LTD)
Identifier: 23.1.7.1
Parent bin: Protein translocation > chloroplast > thylakoid membrane SRP insertion system
